# Nitrogen metabolism - Roseicyclus marinus
KEGG pathway rmai00910
Organism: Roseicyclus marinus (Prokaryotes > Bacteria > Alphaproteobacteria > Roseicyclus)
Derived from the reference map by orthology, which does not show that the pathway is active here.
Class: Metabolism > Energy metabolism

## Reactions
Ammonia => L-Glutamine. ATP + L-Glutamate + Ammonia <=> ADP + Orthophosphate + L-Glutamine (R00253, EC 6.3.1.2). Catalysed by glutamine synthetase: MACH21_05670, MACH21_05690, glnA (MACH21_11200).
L-Glutamate <=> Ammonia. L-Glutamate + NAD+ + H2O <=> 2-Oxoglutarate + Ammonia + NADH + H+ (R00243, EC 1.4.1.3). Catalysed by glutamate dehydrogenase (NAD(P)+): MACH21_25280.
L-Glutamate <=> Ammonia. L-Glutamate + NADP+ + H2O <=> 2-Oxoglutarate + Ammonia + NADPH + H+ (R00248, EC 1.4.1.13, 1.4.1.3). Catalysed by glutamate dehydrogenase (NAD(P)+): MACH21_25280; glutamate synthase (NADPH) large chain: gltB (MACH21_32190); glutamate synthase (NADPH) small chain: gltD (MACH21_32210).
L-Glutamine => L-Glutamate. 2 L-Glutamate + NADP+ <=> L-Glutamine + 2-Oxoglutarate + NADPH + H+ (R00114, EC 1.4.1.13). Catalysed by glutamate synthase (NADPH) large chain: gltB; glutamate synthase (NADPH) small chain: gltD.
CO2 => HCO3-. HCO3- + H+ <=> CO2 + H2O (R10092, EC 4.2.1.1). Catalysed by carbonic anhydrase: MACH21_33820; carbonic anhydrase: MACH21_13750.
HCO3- + Cyanate => Carbamate. Cyanate + H+ + HCO3- <=> CO2 + Carbamate (R03546, EC 4.2.1.104). Catalysed by cyanate lyase: cynS (MACH21_04210).

## Other genes on the map
nrtA (MACH21_04180): nitrate ABC transporter substrate-binding protein [K15576]
nrtB (MACH21_04190): nitrate ABC transporter, permease protein [K15577]
nrtC (MACH21_04200): nitrate/sulfonate/bicarbonate ABC transporter ATP-binding protein [K15578; EC 7.3.2.4]
